Organism: Cysteiniphilum QT6929, genome GCF_030035755.1 (Gammaproteobacteria); 1 of 24 orthologous groups of one pathway present.

- PduO, Cob(II)alamin adenosyltransferase (COG2096; EC 2.5.1.17): NYP54_RS01565 (WP_283156869.1, 191 aa)
Not found in this genome: CysG (COG0007), CobF (COG2243), CobJ (COG1010), CobM (COG2875), CobK (COG2099), CobL (COG2241), CobL (COG2242), CobH (COG2082), CobB (COG1797), CobN (COG1429), CobT2 (COG4547), BtuR (COG2109), CobQ (COG1492), CbiB (COG1270), CobY (COG2266), CobU (COG2087), CobS (COG0368), CbiK (COG4822), SirB (COG2138), CbiG (COG2073), CbiD (COG1903), CobT (COG2038), CbiZ (COG1865)

Pathway or system: Cobalamine/B12 biosynthesis.
